Organism: Leptobacterium flavescens. Proteins placed by automatic annotation (unreviewed entries).

Sub-pathway: D-alanine from L-alanine
Step 1 of 1: alanine racemase (EC 5.1.1.1). Genes: alr (GWK08_12535, A0A6P0UP51)
  L-alanine = D-alanine [RHEA:20249]

Pathway: D-alanine biosynthesis (amino-acid biosynthesis) in Leptobacterium flavescens.
